Organism: Rattus rattus
Source: Rat Genome Database Pathway Ontology annotations
Evidence codes: ISO sequence orthology

Genes annotated directly: ISO from SMPDB (19):
- Ldhal6b (lactate dehydrogenase A like 6B)
- Abat (4-aminobutyrate aminotransferase)
- Mmut (methylmalonyl-CoA mutase)
- Acat1 (acetyl-CoA acetyltransferase 1)
- Mlycd (malonyl-CoA decarboxylase)
- Aldh6a1 (aldehyde dehydrogenase 6 family member A1)
- Dld (dihydrolipoamide dehydrogenase)
- Acadm (acyl-CoA dehydrogenase medium chain)
- Pcca (propionyl-CoA carboxylase subunit alpha)
- Dbt (dihydrolipoamide branched chain transacylase E2)
- Acss3 (acyl-CoA synthetase short chain family member 3)
- Pccb (propionyl-CoA carboxylase subunit beta)
- Hibch (3-hydroxyisobutyryl-CoA hydrolase)
- Acss1 (acyl-CoA synthetase short chain family member 1)
- Bckdhb (branched chain keto acid dehydrogenase E1 subunit beta)
- Echs1 (enoyl-CoA hydratase, short chain 1)
- Bckdha (branched chain keto acid dehydrogenase E1 subunit alpha)
- Acaca (acetyl-CoA carboxylase alpha)
- Mcee (methylmalonyl-CoA epimerase)

Pathway: propanoate metabolic pathway
Those metabolic reactions involved in the synthesis, utilization and/or degradation of propanoate - any salt or ester of propanoic or propionic acid. Several propanoates are used in the food industry.
Identifier: PW:0000064
Parent terms: is a carbohydrate metabolic pathway
